Pathway: Selenocompound metabolism - Pseudodesulfovibrio cashew
KEGG pathway psel00450
Organism: Pseudodesulfovibrio cashew (Prokaryotes > Bacteria > Thermodesulfobacteriota > Pseudodesulfovibrio)
Derived from the reference map by orthology, which does not show that the pathway is active here.
Class: Metabolism > Metabolism of other amino acids

## Reactions
Hydrogen selenide => Selenophosphoric acid. ATP + Hydrogen selenide + H2O <=> AMP + Selenophosphoric acid + Orthophosphate (R03595, EC 2.7.9.3). Catalysed by selenide, water dikinase: selD (GM415_03990).
L-Seryl-tRNA(Sec) + Selenophosphoric acid => L-Selenocysteinyl-tRNA(Sec). L-Seryl-tRNA(Sec) + Selenophosphoric acid <=> L-Selenocysteinyl-tRNA(Sec) + Orthophosphate (R08219, EC 2.9.1.1). Catalysed by L-seryl-tRNA(Ser) seleniumtransferase: GM415_17260.
Selenate => Adenylyl selenate. ATP + Selenate <=> Diphosphate + Adenylyl selenate (R04929, EC 2.7.7.4). Catalysed by sulfate adenylyltransferase: sat (GM415_07080).
Selenohomocysteine => L-Selenomethionine. Selenohomocysteine + 5-Methyltetrahydropteroyltri-L-glutamate <=> L-Selenomethionine + Tetrahydropteroyltri-L-glutamate (R09365, EC 2.1.1.13). Catalysed by 5-methyltetrahydrofolate--homocysteine methyltransferase: GM415_06665.
L-Selenomethionine => Selenomethionyl-tRNA(Met). ATP + L-Selenomethionine + tRNA(Met) <=> AMP + Diphosphate + Selenomethionyl-tRNA(Met) (R04773, EC 6.1.1.10). Catalysed by methionyl-tRNA synthetase: metG (GM415_10725).
Selenite => Hydrogen selenide. Hydrogen selenide + 3 NADP+ + 3 H2O <=> Selenite + 3 NADPH + 5 H+ (R03596, EC 1.8.1.9). Catalysed by thioredoxin reductase (NADPH): GM415_02310, GM415_12920, trxB (GM415_14975).
Methylselenic acid => Methaneselenol. 2 NADPH + 2 H+ + Methylselenic acid <=> 2 NADP+ + 2 H2O + Methaneselenol (R09372, EC 1.8.1.9). Catalysed by thioredoxin reductase (NADPH): GM415_02310, GM415_12920, trxB.
